Vitamin B12 metabolism in Bacteroides fragilis ERR1022457
Subsystem of AGORA2 Bacteroides fragilis ERR1022457, a genome-scale metabolic model of Bacteroides fragilis ERR1022457, version 2.01. It holds 10 reactions and 4 genes.

reaction | equation | compartment | EC | gene rule | PMID
CBIAT: Cobinamide adenyltransferase | ATP + Cobinamide + H+ <-> Adenosyl cobinamide + triphosphate(5-) | cytosol | 2.5.1.17 | - | -
ADOCBIK: Adenosyl cobinamide kinase | Adenosyl cobinamide + ATP -> Adenosyl cobinamide phosphate + ADP + H+ | cytosol | 2.7.1.156 | ERR1022457.contigs.RAST.CDS.1759 or ERR1022457.contigs.RAST.CDS.1758 | -
ACBIPGT: Adenosyl cobinamide phosphate guanyltransferase | Adenosyl cobinamide phosphate + GTP + H+ -> Adenosine-GDP-cobinamide + Diphosphate | cytosol | 2.7.1.156 | ERR1022457.contigs.RAST.CDS.1759 or ERR1022457.contigs.RAST.CDS.1758 | -
ADOCBLS: Adenosylcobalamin 5-phosphate synthase | Adenosine-GDP-cobinamide + N1-(alpha-D-ribosyl)-5,6-dimethylbenzimidazole -> Adenosylcobalamin + GMP + H+ | cytosol | 3.1.3.73 | ERR1022457.contigs.RAST.CDS.1761 | -
ADOCBIK2: Adenosyl cobinamide kinase (GTP) | Adenosyl cobinamide + GTP -> Adenosyl cobinamide phosphate + GDP + H+ | cytosol | 2.7.1.156 | ERR1022457.contigs.RAST.CDS.1759 or ERR1022457.contigs.RAST.CDS.1758 | -
CPPPGO2: Oxygen Independent coproporphyrinogen-III oxidase | 2 S-Adenosyl-L-methionine + Coproporphyrinogen III -> 2 CO2 + 2 5-Deoxyadenosine + 2 L-methionine + Protoporphyrinogen IX | cytosol | 1.3.99.22 | - | -
RZ5PP: alpha-ribazole 5-phosphate phosphatase | N1-(5-Phospho-alpha-D-ribosyl)-5,6-dimethylbenzimidazole + H2O -> phosphate + N1-(alpha-D-ribosyl)-5,6-dimethylbenzimidazole | cytosol | 3.1.3.- | ERR1022457.contigs.RAST.CDS.1762 | -
UPP3MT: uroporphyrinogen methyltransferase | 2 S-Adenosyl-L-methionine + Uroporphyrinogen III -> 2 S-Adenosyl-L-homocysteine + dihydrosirohydrochlorin + H+ | cytosol | 2.1.1.107 | - | -
SHCHD2: sirohydrochlorin dehydrogenase (NAD) | dihydrosirohydrochlorin + NAD+ -> H+ + NADH + sirohydrochlorin | cytosol | 1.3.1.76, 2.1.1.107 | - | -
SHCHF: sirohydrochlorin ferrochelatase | Fe2+ + sirohydrochlorin -> 3 H+ + Siroheme | cytosol | 2.1.1.107, 1.3.1.76, 4.99.1.4 | - | -